Glycerophospholipid metabolism in Streptococcus oriscaviae
Subsystem of 2781599.3 (emmamglass/ProbioticsAndWomensHealth), a genome-scale metabolic model of Streptococcus oriscaviae. It holds 12 reactions and 14 genes.
The model file names no subsystems; reactions are grouped by the subsystem or pathway that their identifiers have in BiGG, VMH, KEGG or MetaCyc, so a group may be only a fragment of its pathway.
The model names genes by KEGG entries, such as aft:BBF96_13060. These are probably homologs, not this organism's own genes.

reaction | equation | compartment | EC | gene rule | PMID
Glycerophosphodiester phosphodiesterase (Glycerophosphoethanolamine) | Glycerophosphoethanolamine + H2O -> Aminoethanol + H+ + Glycerol-3-phosphate | cytosol | 3.1.4.2, 3.1.4.46 | aft:BBF96_13060 or ssui:T15_0173 or cbv:U729_852 | -
CTP:sn-glycerol-3-phosphate cytidylyltransferase | CTP + Glycerol-3-phosphate <-> CDPglycerol + PPi | cytosol | 2.7.7.39 | laca:LAC1533_2010 or fsu:Fisuc_0969 | -
CDPdiacylglycerol:sn-glycerol-3-phosphate 3-phosphatidyltransferase | CDP-diacylglycerol + Glycerol-3-phosphate <-> Phosphatidylglycerophosphate + CMP + H+ | cytosol | 2.7.8.5 | ssk:SSUD12_2135 | -
Phosphatidylglycerophosphate phosphohydrolase | H2O + Phosphatidylglycerophosphate <-> Phosphate + Phosphatidylglycerol | cytosol | 3.1.3.27 | bpu:BPUM_2891 | -
cardiolipin synthase | 2 Phosphatidylglycerol <-> Cardiolipin + Glycerol | cytosol | 2.7.8.- | xph:XppCFBP6546_13635 or dfg:B0537_05765 or ssb:SSUBM407_0647 | -
1.1.1.8-RXN | NAD + Glycerol-3-phosphate <-> Glycerone-phosphate + NADH + H+ | cytosol | 1.1.1.8, 1.1.1.94 | ssui:T15_2108 | -
Glycerol-3-Phosphate Dehydrogenase (Nad(P)+)-(Nadp) | NADP + Glycerol-3-phosphate <-> NADPH + H+ + Glycerone-phosphate | cytosol | 1.1.1.94 | ssui:T15_2108 | -
Glycerol-3-Phosphate Oxidase | O2 + Glycerol-3-phosphate -> H2O2 + Glycerone-phosphate | cytosol | 1.1.3.21 | ssut:TL13_1069 | -
Phosphatidylethanolamine phosphatidohydrolase | Phosphatidylethanolamine + H2O <-> H+ + Aminoethanol + 1,2-diacyl-sn-glycerol 3-phosphate | cytosol | 3.1.4.4 | amk:AMBLS11_15450 | -
Phosphatidylcholine phosphatidohydrolase | Lecithin + H2O <-> H+ + Choline + 1,2-diacyl-sn-glycerol 3-phosphate | cytosol | 3.1.4.4 | amk:AMBLS11_15450 | -
CTP:phosphatidate cytidyltransferase | CTP + 1,2-diacyl-sn-glycerol 3-phosphate <-> PPi + CDP-diacylglycerol | cytosol | 2.7.7.41 | srq:SR187_8950 | -
Sn-Glycero-3-Phosphocholine Glycerophosphohydrolase | Glycerophosphocholine + H2O -> Choline + H+ + Glycerol-3-phosphate | cytosol | 3.1.4.2, 3.1.4.46 | aft:BBF96_13060 or ssui:T15_0173 or cbv:U729_852 | -